Pentose and glucuronate interconversions in Lachnospiraceae nov ERR1022390
Subsystem of AGORA2 Lachnospiraceae nov ERR1022390, a genome-scale metabolic model of Lachnospiraceae nov ERR1022390, version 2.01. It holds 5 reactions and 8 genes.
Reactions are grouped by the subsystem they have in other AGORA2 strains.

- L-arabinitol + NADP+ ⇌ L-arabinose + H+ + NADPH in the cytoplasm. L-arabinitol:NADP oxidoreductase (EC 1.1.1.21), encoded by ERR1022390.contigs.RAST.CDS.1855 or ERR1022390.contigs.RAST.CDS.406.
- L-arabinose ⇌ L-Ribulose in the cytoplasm. L-arabinose isomerase (EC 5.3.1.4), encoded by ERR1022390.contigs.RAST.CDS.2857.
- 2-Dehydro-3-deoxy-D-gluconate + ATP → 2-Dehydro-3-deoxy-D-gluconate 6-phosphate + ADP + H+ in the cytoplasm. 2-dehydro-3-deoxygluconokinase (EC 2.7.1.178, 2.7.1.45), encoded by ERR1022390.contigs.RAST.CDS.868 or ERR1022390.contigs.RAST.CDS.945.
- L-Ribulose 5-phosphate ⇌ D-xylulose 5-phosphate(2-) in the cytoplasm. L-ribulose-phosphate 4-epimerase (EC 5.1.3.4), encoded by ERR1022390.contigs.RAST.CDS.1735 or ERR1022390.contigs.RAST.CDS.3312.
- ATP + L-xylulose ⇌ ADP + H+ + L-Xylulose 1-phosphate in the cytoplasm. Rhamnulokinase (EC 2.7.1.5), encoded by ERR1022390.contigs.RAST.CDS.341.

Genes: ERR1022390.contigs.RAST.CDS.1855, ERR1022390.contigs.RAST.CDS.406, ERR1022390.contigs.RAST.CDS.2857, ERR1022390.contigs.RAST.CDS.868, ERR1022390.contigs.RAST.CDS.945, ERR1022390.contigs.RAST.CDS.1735, ERR1022390.contigs.RAST.CDS.3312, ERR1022390.contigs.RAST.CDS.341